Path2Models BMID000000141085: Aminoacyl-tRNA biosynthesis
Organism: Emericella nidulans (strain FGSC A4 / ATCC 38163 / CBS 112.46 / NRRL 194 / M139)
24 reactions and 36 genes.
The model assigns no subsystems; reactions are grouped by the KEGG pathway of their KEGG reaction, so a group may be only a fragment of its pathway. Arrows are two-way because the pipeline did not curate directions.

1. 10-Formyltetrahydrofolate:L-methionyl-tRNA N-formyltransferase, EC 2.1.2.9
   (6S)-5,6,7,8-tetrahydrofolate + N-formylmethionyl-tRNA(fMet) <=> 10-formyltetrahydrofolate(2-) + Met-tRNA(Met)  (intracellular)
   Genes: AN5738_2

2. L-Methionine:tRNAMet ligase (AMP-forming), EC 6.1.1.10
   H(+) + diphosphate(3-) + AMP + Met-tRNA(Met) <=> ATP + L-methionine zwitterion + tRNA(Met)  (intracellular)
   Genes: AN1380_2 or AN3865_2

3. L-Cysteine:tRNA(Cys) ligase (AMP-forming), EC 6.1.1.16
   H(+) + ATP + L-cysteine zwitterion + tRNA(Cys) <=> diphosphate(3-) + AMP + L-cysteinyl-tRNA(Cys)  (intracellular)
   Genes: AN8800_2

4. L-glutamate:tRNA(Glu) ligase (AMP-forming), EC 6.1.1.17, 6.1.1.24
   ATP + L-glutamate + tRNA(Glu) <=> diphosphate(3-) + AMP + L-glutamyl-tRNA(Glu)  (intracellular)
   Genes: AN7361_2 or AN8224_2

5. Glu-tRNA(Gln):L-glutamine amido-ligase(ADP-forming), EC 6.3.5.7
   H2O + ATP + L-glutamine zwitterion + L-glutamyl-tRNA(Glu) <=> 2 H(+) + ADP + L-glutamate + Gln-tRNA(Gln) + phosphate  (intracellular)
   Genes: AN2900_2 or AN9400_2

6. L-Glutamine:tRNA(Gln) ligase (AMP-forming), EC 6.1.1.18
   H(+) + diphosphate(3-) + AMP + Gln-tRNA(Gln) <=> ATP + L-glutamine zwitterion + tRNA(Gln)  (intracellular)
   Genes: AN9157_2

7. Asp-tRNA(Asn):L-glutamine amido-ligase (ADP-forming), EC 6.3.5.6
   H2O + ATP + L-glutamine zwitterion + L-aspartyl-tRNA(Asn) <=> 2 H(+) + ADP + L-glutamate + Asn-tRNA(Asn) + phosphate  (intracellular)
   Genes: AN2900_2 or AN9400_2

8. L-Asparagine:tRNA(Asn) ligase (AMP-forming), EC 6.1.1.22
   H(+) + diphosphate(3-) + AMP + Asn-tRNA(Asn) <=> L-asparagine zwitterion + ATP + tRNA(Asn)  (intracellular)
   Genes: AN3073_2 or AN7479_2

9. L-Isoleucine:tRNA(Ile) ligase (AMP-forming), EC 6.1.1.5
   H(+) + diphosphate(3-) + AMP + L-isoleucyl-tRNA(Ile) <=> L-isoleucine zwitterion + ATP + tRNA(Ile)  (intracellular)
   Genes: AN0705_2 or AN3362_2

10. L-Histidine:tRNA(His) ligase (AMP-forming), EC 6.1.1.21
   H(+) + diphosphate(3-) + AMP + L-histidyl-tRNA(His) <=> L-histidine zwitterion + ATP + tRNA(His)  (intracellular)
   Genes: AN0046_2

11. L-Phenylalanine:tRNA(Ala) ligase (AMP-forming), EC 6.1.1.20
   H(+) + diphosphate(3-) + AMP + L-phenylalanyl-tRNA(Phe) <=> ATP + tRNA(Phe) + L-phenylalanine  (intracellular)
   Genes: AN3824_2 or AN4086_2 or AN6253_2

12. L-Arginine:tRNA(Arg) ligase (AMP-forming), EC 6.1.1.19
   2 H(+) + diphosphate(3-) + AMP + Arg-tRNA(Arg) <=> ATP + L-argininium(1+) + tRNA(Arg)  (intracellular)
   Genes: AN6368_2

13. glycine:tRNA(Gly) ligase (AMP-forming), EC 6.1.1.14
   H(+) + diphosphate(3-) + AMP + glycyl-tRNA(Gly) <=> glycine + ATP + tRNA(Gly)  (intracellular)
   Genes: AN8835_2

14. L-Aspartate:tRNA(Asp) ligase (AMP-forming), EC 6.1.1.12, 6.1.1.23
   ATP + L-aspartate(1-) + tRNA(Asp) <=> diphosphate(3-) + AMP + L-aspartyl-tRNA(Asn)  (intracellular)
   Genes: AN0314_2 or AN1710_2 or AN4550_2

15. L-Serine:tRNA(Ser) ligase (AMP-forming), EC 6.1.1.11
   H(+) + diphosphate(3-) + AMP + L-seryl-tRNA(Ser) <=> ATP + L-serine + tRNA(Ser)  (intracellular)
   Genes: AN8867_2

16. L-serine:tRNASec ligase (AMP-forming), EC 6.1.1.11
   H(+) + ATP + L-serine + tRNA(Sec) <=> diphosphate(3-) + AMP + L-seryl-tRNA(Sec)  (intracellular)
   Genes: AN8867_2

17. L-Valine:tRNAVal ligase (AMP-forming), EC 6.1.1.9
   H(+) + diphosphate(3-) + AMP + L-valyl-tRNA(Val) <=> L-valine zwitterion + ATP + tRNA(Val)  (intracellular)
   Genes: AN1484_2

18. L-Alanine:tRNA(Ala) ligase (AMP-forming), EC 6.1.1.7
   H(+) + diphosphate(3-) + AMP + Ala-tRNA(Ala) <=> ATP + L-alanine zwitterion + tRNA(Ala)  (intracellular)
   Genes: AN9419_2

19. L-Lysine:tRNALys ligase (AMP-forming), EC 6.1.1.6
   H(+) + ATP + L-lysinium(1+) + MNXM95609 <=> diphosphate(3-) + AMP + L-lysyl-tRNA(Lys)  (intracellular)
   Genes: AN0428_2 or AN1913_2

20. L-Leucine:tRNA(Leu) ligase (AMP-forming), EC 6.1.1.4
   H(+) + diphosphate(3-) + AMP + Leu-tRNA(Leu) <=> L-leucine zwitterion + ATP + tRNA(Leu)  (intracellular)
   Genes: AN3702_2 or AN6526_2

21. L-Threonine:tRNA(Thr) ligase (AMP-forming), EC 6.1.1.3
   H(+) + diphosphate(3-) + AMP + L-threonyl-tRNA(Thr) <=> L-threonine zwitterion + ATP + tRNA(Thr)  (intracellular)
   Genes: AN0936_2 or AN5662_2

22. L-Tryptophan -tRNA(Trp) ligase (AMP-forming), EC 6.1.1.2
   H(+) + diphosphate(3-) + AMP + L-tryptophyl-tRNA(Trp) <=> ATP + tRNA(Trp) + L-tryptophan zwitterion  (intracellular)
   Genes: AN6488_2 or AN6489_2

23. L-Tyrosine:tRNA(Tyr) ligase (AMP-forming), EC 6.1.1.1
   H(+) + diphosphate(3-) + AMP + L-tyrosyl-tRNA(Tyr) <=> ATP + L-tyrosine zwitterion + tRNA(Tyr)  (intracellular)
   Genes: AN0057_2 or AN1709_2

24. L-proline:tRNA(Pro) ligase (AMP-forming), EC 6.1.1.15
   H(+) + diphosphate(3-) + AMP + L-prolyl-tRNA(Pro) <=> L-proline + ATP + tRNA(Pro)  (intracellular)
   Genes: AN2150_2

Genes: AN5738_2, AN7361_2, AN8224_2, AN0705_2, AN3362_2, AN3073_2, AN7479_2, AN0046_2, AN3824_2, AN4086_2, AN6253_2, AN6368_2, AN9157_2, AN8800_2, AN8835_2, AN0314_2, AN1710_2, AN4550_2, AN8867_2, AN1380_2, AN3865_2, AN1484_2, AN9419_2, AN0428_2, AN1913_2, AN3702_2, AN6526_2, AN0936_2, AN5662_2, AN6488_2, AN6489_2, AN0057_2, AN1709_2, AN2150_2, AN2900_2, AN9400_2